A KEGG organism pathway
Organism: Herpailurus yagouaroundi (jaguarundi) (Eukaryotes > Animals > Mammals > Carnivora)
Projected from a reference pathway through KEGG orthologs, so not all of it need apply to this organism.

Reaction sequence 1 (genes listed for only part of it)
1. UDP-glucose <=> UDP-glucuronate. UDP-glucose + H2O + 2 NAD+ <=> UDP-glucuronate + 2 NADH + 2 H+ (R00286, EC 1.1.1.22). Catalysed by UDPglucose 6-dehydrogenase: UGDH (121036775).
2. UDP-glucuronate <=> beta-D-Glucuronoside. UDP-glucuronate + ROH <=> UDP + beta-D-Glucuronoside (R01383, EC 2.4.1.17). Catalysed by glucuronosyltransferase: 121014397, UGT2A1 (121034784), 121034806.
3. beta-D-Glucuronoside => D-Glucuronate. H2O + beta-D-Glucuronoside <=> D-Glucuronate + Alcohol (R01478, EC 3.2.1.31). Catalysed by beta-glucuronidase: GUSB (121017788); klotho: KL (121012648).
4. D-Glucuronate <=> L-Gulonate. L-Gulonate + NADP+ <=> D-Glucuronate + NADPH + H+ (R01481, EC 1.1.1.2). Catalysed by alcohol dehydrogenase (NADP+): AKR1A1 (121027037).
5. L-Gulonate <=> 3-Dehydro-L-gulonate. L-Gulonate + NAD+ <=> 3-Dehydro-L-gulonate + NADH + H+ (R02640, EC 1.1.1.45). Catalysed by L-gulonate 3-dehydrogenase: CRYL1 (121012709).
6. 3-Dehydro-L-gulonate <=> L-Xylulose. Reaction R01905. No gene is listed for this step.
7. L-Xylulose <=> Xylitol. Xylitol + NADP+ <=> L-Xylulose + NADPH + H+ (R01904, EC 1.1.1.10). Catalysed by L-xylulose reductase: DCXR (121018086).
8. Xylitol <=> D-Xylulose. Xylitol + NAD+ <=> D-Xylulose + NADH + H+ (R01896, EC 1.1.1.14). Catalysed by L-iditol 2-dehydrogenase: SORD (121041634).
9. D-Xylulose <=> D-Xylulose 5-phosphate. ATP + D-Xylulose <=> ADP + D-Xylulose 5-phosphate (R01639, EC 2.7.1.17). Catalysed by xylulokinase: XYLB (121033469).

Further reactions
- D-Glucose 1-phosphate => UDP-glucose. UTP + D-Glucose 1-phosphate <=> Diphosphate + UDP-glucose (R00289, EC 2.7.7.9). Catalysed by UTP--glucose-1-phosphate uridylyltransferase: UGP2 (121019110).
- Xylitol <=> D-Xylose. Xylitol + NADP+ <=> D-Xylose + NADPH + H+ (R01431, EC 1.1.1.21). Catalysed by aldehyde reductase: AKR1B1 (121028304).
- D-Xylose => D-Xylonolactone. D-Xylose + NADP+ <=> D-Xylonolactone + NADPH + H+ (R01430, EC 1.1.1.179). Catalysed by dihydrodiol dehydrogenase / D-xylose 1-dehydrogenase (NADP): DHDH (121018750).
- D-Ribulose 5-phosphate <=> D-Xylulose 5-phosphate (R01529, EC 5.1.3.1). Catalysed by ribulose-phosphate 3-epimerase: RPE (121031005).
- D-Ribulose <=> D-Ribulose 5-phosphate. ATP + D-Ribulose <=> ADP + D-Ribulose 5-phosphate (R01526, EC 2.7.1.47). Catalysed by D-ribulokinase: FGGY (121027216).
- L-Arabitol <=> L-Arabinose. L-Arabitol + NAD+ <=> L-Arabinose + NADH + H+ (R01758, EC 1.1.1.21). Catalysed by aldehyde reductase: AKR1B1.
- L-Arabitol <=> L-Arabinose. L-Arabitol + NADP+ <=> L-Arabinose + NADPH + H+ (R01759, EC 1.1.1.21). Catalysed by aldehyde reductase: AKR1B1.
- D-Ribitol 5-phosphate <=> CDP-ribitol. CTP + D-Ribitol 5-phosphate <=> Diphosphate + CDP-ribitol (R02921, EC 2.7.7.40). Catalysed by D-ribitol-5-phosphate cytidylyltransferase: CRPPA (121028671).

Compounds on the reference map, across all species
Pyruvate; 2-Oxoglutarate; UDP-glucose; D-Glucose 1-phosphate; Glycerone phosphate; Glycerol; UDP-glucuronate; D-Xylose; D-Glucuronate; D-Ribulose 5-phosphate; 2-Dehydro-3-deoxy-D-gluconate; D-Arabinose; D-Xylulose 5-phosphate; L-Arabinose; Glycolaldehyde; D-Ribulose; D-Xylulose; L-Xylulose; D-Galacturonate; Xylitol; 2,5-Dioxopentanoate; Pectate; Ribitol; D-Lyxose; D-Xylonate; L-Ribulose; D-Mannonate; L-Arabitol; D-Tagaturonate; 3-Dehydro-L-gulonate; Pectin; CDP-ribitol; L-Gulonate; D-Altronate; D-Fructuronate; D-Ribitol 5-phosphate; L-Ribulose 5-phosphate; L-Lyxose; D-Arabitol; D-Xylonolactone; Digalacturonate; L-Glyceraldehyde; D-Xylono-1,4-lactone; beta-D-Glucuronoside; L-Xylulose 5-phosphate; 2-Dehydro-3-deoxy-D-xylonate; 5-Dehydro-4-deoxy-D-glucuronate; (4S)-4,6-Dihydroxy-2,5-dioxohexanoate; (4R,5S)-4,5,6-Trihydroxy-2,3-dioxohexanoate; D-Glucuronate 1-phosphate; L-Xylonate; L-Lyxonate; 4-(4-Deoxy-alpha-D-gluc-4-enuronosyl)-D-galacturonate; L-Xylulose 1-phosphate; 3-Dehydro-L-gulonate 6-phosphate; L-Galactonate; 2-Dehydro-3-deoxy-L-galactonate; D-Ribulose 1-phosphate; 4-Deoxy-L-threo-hex-4-enopyranuronate

This pathway is Pentose and glucuronate interconversions - Herpailurus yagouaroundi (jaguarundi).
KEGG pathway pyu00040
Class: Metabolism > Carbohydrate metabolism

Modules complete in this genome
- Ascorbate biosynthesis, animals, glucose-1P => ascorbate (M00129)
- Glucuronate pathway (uronate pathway) (M00014)

Related pathways
- Glycolysis / Gluconeogenesis; Citrate cycle (TCA cycle); Pentose phosphate pathway; Galactose metabolism; Ascorbate and aldarate metabolism; Amino sugar and nucleotide sugar metabolism; Glycerolipid metabolism; Inositol phosphate metabolism; Riboflavin metabolism
